Inositol phosphate metabolism in Bifidobacterium adolescentis ERR1022320
Subsystem of AGORA2 Bifidobacterium adolescentis ERR1022320, a genome-scale metabolic model of Bifidobacterium adolescentis ERR1022320, version 2.01. It holds 4 reactions and 2 genes.

- 1D-myo-inositol 1-phosphate(2-) ⇌ D-Glucose 6-phosphate in the cytosol. Myo-inositol-1-phosphate isomerase (EC 5.5.1.4), encoded by ERR1022320.contigs.RAST.CDS.1758.
- Water + 1D-myo-inositol 1-phosphate(2-) → myo-inositol + hydrogenphosphate in the cytosol. Myo-Inositol 1-Phosphatase (EC 3.1.3.25), encoded by ERR1022320.contigs.RAST.CDS.858.
- Water + 1D-myo-inositol 3-phosphate(2-) → myo-inositol + hydrogenphosphate in the cytosol. Myo-Inositol 3-Phosphatase (EC 3.1.3.25), encoded by ERR1022320.contigs.RAST.CDS.858.
- Water + 1D-myo-inositol 4-phosphate(2-) → myo-inositol + hydrogenphosphate in the cytosol. Myo-Inositol 4-Phosphatase (EC 3.1.3.25), encoded by ERR1022320.contigs.RAST.CDS.858.

Genes: ERR1022320.contigs.RAST.CDS.1758, ERR1022320.contigs.RAST.CDS.858